Organism: Spirodela polyrhiza
Source: MapMan bin assignment (PLAZA 5.0)

Genes assigned to this bin (3):
- Spipo23G0041700
- Spipo24G0014600
- Spipo6G0027500

MapMan bin: Solute transport > carrier-mediated transport > MOP superfamily > MATE family > metal-citrate complex transporter (FRD)
Identifier: 24.2.4.1.3
Parent bin: Solute transport > carrier-mediated transport > MOP superfamily > MATE family
